Histidine metabolism in Acinetobacter ursingii DSM 16037 CIP 107286
Subsystem of EMBL GEMs Acinetobacter ursingii DSM 16037 CIP 107286, a genome-scale metabolic model of Acinetobacter ursingii DSM 16037 CIP 107286. It holds 14 reactions and 11 genes.
The model file names no subsystems; reactions are grouped by the subsystem or pathway that their identifiers have in BiGG, VMH, KEGG or MetaCyc, so a group may be only a fragment of its pathway.

1. Allantoate amidinohydrolase  reversible, EC 3.5.3.4
   Allantoate + H2O ⇌ (-)-Ureidoglycolate + Urea  (cytosol)
   Genes: WP_004985937.1

2. Formimidoylglutamase, EC 3.5.3.8
   H+ + H2O + N-Formimidoyl-L-glutamate → L-Glutamate + Formamide  (cytosol)

3. Histidinol-phosphate transaminase, EC 2.6.1.9
   L-Glutamate + 3-(Imidazol-4-yl)-2-oxopropyl phosphate → 2-Oxoglutarate + L-Histidinol phosphate  (cytosol)
   Genes: WP_004987474.1

4. Histidinol-phosphatase, EC 3.1.3.15
   H2O + L-Histidinol phosphate → L-Histidinol + Phosphate  (cytosol)

5. Histidinol dehydrogenase, EC 1.1.1.23
   H2O + L-Histidinol + 2 NAD+ → 3 H+ + L-Histidine + 2 NADH  (cytosol)
   Genes: WP_004987476.1

6. Histidase r, EC 4.3.1.3
   L-Histidine → Ammonium + Urocanate  (cytosol)
   Genes: WP_004992710.1

7. Urocanase, EC 4.2.1.49
   H2O + Urocanate → 4-Imidazolone-5-propanoate  (cytosol)

8. Phosphoribosylpyrophosphate synthetase, EC 2.7.6.1
   ATP + Alpha-D-Ribose 5-phosphate ⇌ AMP + H+ + 5-Phospho-alpha-D-ribose 1-diphosphate  (cytosol)
   Genes: WP_004990629.1

9. ATP phosphoribosyltransferase, EC 2.4.2.17
   ATP + 5-Phospho-alpha-D-ribose 1-diphosphate → Diphosphate + 1-(5-Phosphoribosyl)-ATP  (cytosol)
   Genes: WP_004987483.1

10. Phosphoribosyl-ATP pyrophosphatase, EC 3.6.1.31
   H2O + 1-(5-Phosphoribosyl)-ATP → H+ + Diphosphate + 1-(5-Phosphoribosyl)-AMP  (cytosol)
   Genes: WP_004991624.1

11. Phosphoribosyl-AMP cyclohydrolase, EC 3.5.4.19
   H2O + 1-(5-Phosphoribosyl)-AMP → 1-(5-Phosphoribosyl)-5-[(5-phosphoribosylamino)methylideneamino]imidazole-4-carboxamide  (cytosol)
   Genes: WP_004991624.1

12. 1-(5-phosphoribosyl)-5-[(5-phosphoribosylamino)methylideneamino)imidazole-4-carboxamide isomerase, EC 5.3.1.16
   1-(5-Phosphoribosyl)-5-[(5-phosphoribosylamino)methylideneamino]imidazole-4-carboxamide ⇌ 5-[(5-phospho-1-deoxyribulos-1-ylamino)methylideneamino]-1-(5-phosphoribosyl)imidazole-4-carboxamide  (cytosol)
   Genes: WP_004991843.1

13. Imidazole-glycerol-3-phosphate synthase, EC 4.1.3.-
   L-Glutamine + 5-[(5-phospho-1-deoxyribulos-1-ylamino)methylideneamino]-1-(5-phosphoribosyl)imidazole-4-carboxamide → 5-Amino-1-(5-Phospho-D-ribosyl)imidazole-4-carboxamide + D-erythro-1-(Imidazol-4-yl)glycerol 3-phosphate + L-Glutamate + H+  (cytosol)
   Genes: WP_004991840.1 and WP_004991883.1

14. Imidazoleglycerol-phosphate dehydratase, EC 4.2.1.19
   D-erythro-1-(Imidazol-4-yl)glycerol 3-phosphate → H2O + 3-(Imidazol-4-yl)-2-oxopropyl phosphate  (cytosol)
   Genes: WP_004991837.1